A KEGG organism pathway
Organism: Pandoraea commovens (Prokaryotes > Bacteria > Betaproteobacteria > Pandoraea)
Derived from the reference map by orthology, which does not show that the pathway is active here.

## Genes
NTU39_18360: NADP-dependent isocitrate dehydrogenase [K00031; EC 1.1.1.42]
icd (NTU39_21135): NADP-dependent isocitrate dehydrogenase [K00031; EC 1.1.1.42]
NTU39_03040: FAD-binding oxidoreductase [K00273; EC 1.4.3.3]
NTU39_12625: phytanoyl-CoA dioxygenase family protein [K00477; EC 1.14.11.18]
NTU39_19205: aminotransferase class V-fold PLP-dependent enzyme [K00830; EC 2.6.1.44, 2.6.1.45, 2.6.1.51]
NTU39_07180: malonyl-CoA decarboxylase [K01578; EC 4.1.1.9]
NTU39_02360: hydroxymethylglutaryl-CoA lyase [K01640; EC 4.1.3.4]
NTU39_04375: hydroxymethylglutaryl-CoA lyase [K01640; EC 4.1.3.4]
NTU39_13895: hydroxymethylglutaryl-CoA lyase [K01640; EC 4.1.3.4]
NTU39_09760: CoA transferase [K01796; EC 5.1.99.4]
NTU39_07660: AMP-binding protein [K01897; EC 6.2.1.3]
NTU39_15515: AMP-binding protein [K01897; EC 6.2.1.3]
NTU39_16925: AMP-binding protein [K01897; EC 6.2.1.3]
NTU39_19485: AMP-binding protein [K01897; EC 6.2.1.3]
NTU39_21295: acyl--CoA ligase [K01897; EC 6.2.1.3]
NTU39_02050: catalase [K03781; EC 1.11.1.6]
NTU39_05165: catalase [K03781; EC 1.11.1.6]
NTU39_17125: catalase family peroxidase [K03781; EC 1.11.1.6]
sodB (NTU39_21165): superoxide dismutase [Fe] [K04564; EC 1.15.1.1]
NTU39_21640: superoxide dismutase [K04564; EC 1.15.1.1]

The pathway described above: Peroxisome - Pandoraea commovens
KEGG pathway pcom04146
Class: Cellular Processes > Transport and catabolism

Peroxisomes are essential organelles that play a key role in redox signalling and lipid homeostasis. They contribute to many crucial metabolic processes such as fatty acid oxidation, biosynthesis of ether lipids and free radical detoxification. The biogenesis of peroxisomes starts with the early peroxins PEX3, PEX16 and PEX19 and proceeds via several steps. The import of membrane proteins into peroxisomes needs PEX19 for recognition, targeting and insertion via docking at PEX3. Matrix proteins in the cytosol are recognized by peroxisomal targeting signals (PTS) and transported to the docking complex at the peroxisomal membrane. Peroxisomes' deficiencies lead to severe and often fatal inherited peroxisomal disorders (PD). PDs are usually classified in two groups. The first group is disorders of peroxisome biogenesis which include Zellweger syndrome, and the second group is single peroxisomal enzyme deficiencies.
